Reactions with no subsystem in unclassified Muribaculaceae (metagenomic species pangenome msp_1371) (part 1 of 2)
Subsystem of Gut microbiome atlas model msp_1371, a genome-scale metabolic model of unclassified Muribaculaceae (metagenomic species pangenome msp_1371). It holds 340 reactions.

reaction | equation | compartment | EC | gene rule | PMID
CoA:NAD+ oxidoreductase | NADH + H+ + CoA-disulfide → NAD + 2 CoA | cytosol | 1.8.1.14 | - | -
Triphosphate phosphohydrolase | Phosphate + PPi → H2O + Triphosphate | cytosol | 3.6.1.25, 3.6.1.1 | - | -
adenylate kinase (Inorganic triphosphate) | AMP + H+ + Triphosphate ⇌ ADP + PPi | cytosol | 2.7.4.3 | - | -
Adenosine 3',5'-bisphosphate 3'(2')-phosphohydrolase | H2O + Adenosine 3-5-bisphosphate → Phosphate + AMP + H+ | cytosol | 3.1.3.7 | - | -
D-Mannose-6-phosphate ketol-isomerase | D-mannose-6-phosphate ⇌ D-fructose-6-phosphate | cytosol | 5.3.1.8 | - | -
Pyrophosphate:D-fructose-6-phosphate 1-phosphotransferase | PPi + D-fructose-6-phosphate → Phosphate + H+ + D-fructose-1,6-bisphosphate | cytosol | 2.7.1.90 | - | -
CTP:D-fructose-6-phosphate 1-phosphotransferase | CTP + D-fructose-6-phosphate → CDP + D-fructose-1,6-bisphosphate | cytosol | 2.7.1.11 | - | -
UTP:D-fructose-6-phosphate 1-phosphotransferase | UTP + D-fructose-6-phosphate → UDP + D-fructose-1,6-bisphosphate | cytosol | 2.7.1.11 | - | -
ITP:D-fructose-6-phosphate 1-phosphotransferase | ITP + D-fructose-6-phosphate → IDP + D-fructose-1,6-bisphosphate | cytosol | 2.7.1.11 | - | -
adentylate kinase (ITP) | AMP + ITP ⇌ ADP + IDP | cytosol | 2.7.4.3 | - | -
D-Glucose-6-phosphate ketol-isomerase | D-glucose-6-phosphate ⇌ D-fructose-6-phosphate | cytosol | 5.3.1.9 | - | -
1L-myo-Inositol-1-phosphate lyase (isomerizing) | Inositol 1-phosphate ⇌ D-glucose-6-phosphate | cytosol | 5.5.1.4 | - | -
Glycerophosphodiester glycerophosphohydrolase | H2O + Glycerophosphodiester → Alcohol + Glycerol-3-phosphate | cytosol | 3.1.4.46 | - | -
thiol-containing-reductant:hydroperoxide oxidoreductase | H2O + Alcohol + R-S-S-R → 2 RSH + ROOH | cytosol | 1.11.1.15 | - | -
thiol-containing-reductant:hydroperoxide oxidoreductase | 2 RSH + ROOH ⇌ H2O + ROH + R-S-S-R | cytosol | 1.11.1.15 | - | -
Glycerone phosphate phosphohydrolase (alkaline optimum) | H2O + Glycerone-phosphate → Phosphate + H+ + Glycerone | cytosol | 3.1.3.1 | - | -
Dethiobiotin:sulfur sulfurtransferase | 2 S + Dethiobiotin → BIOT + H2S | cytosol | 2.8.1.6 | - | -
sn-Glycero-3-phospho-1-inositol glycerophosphohydrolase | H2O + sn-glycero-3-Phospho-1-inositol → Glycerol-3-phosphate + L-Inositol | cytosol | 3.1.4.44, 3.1.4.46 | - | -
5-Methyltetrahyfrofolate:(acceptor) oxidoreductase | 5-10-Methylenetetrahydrofolate + FADH2 ⇌ FAD + 5-Methyltetrahydrofolate | cytosol | 1.5.1.20, 1.7.99.5 | - | -
Biomass_Bacteria | 54.613 H2O + 59.98 ATP + 0.001787 NAD + 4.5e-05 NADH + 0.000335 NADPH + 0.000112 NADP + 0.000168 CoA + 0.01128 NH3 + 0.000223 FAD + 0.000223 Pyridoxal phosphate + 0.000223 S-Adenosyl-L-methionine + 0.000279 Acetyl-CoA + 0.2557 L-Glutamate + 0.000223 Heme + 0.003008 Mn2+ + 0.5953 Glycine + 0.003008 Zn2+ + 0.4991 L-Alanine + 0.2091 GTP + 0.3334 L-Lysine + 0.2342 L-Aspartate + 0.000223 GSH + 0.00376 Sulfate + 0.2874 L-Arginine + 0.1298 CTP + 0.2557 L-Glutamine + 0.2097 L-Serine + 0.000223 TPP + 0.003008 Cu2+ + 0.1493 L-Methionine + 0.1401 UTP + 0.004512 Ca2+ + 0.05523 L-Tryptophan + 0.18 L-Phenylalanine + 0.134 L-Tyrosine + 3.1e-05 Malonyl-CoA + 9.8e-05 Succinyl-CoA + 0.08899 L-Cysteine + 0.000223 Tetrahydrofolate + 0.004512 Cl- + 0.4378 L-Leucine + 0.02481 dATP + 0.03327 Putrescine + 0.0921 L-Histidine + 0.000223 5-10-Methylenetetrahydrofolate + 0.2148 L-Proline + 0.2342 L-Asparagine + 0.003008 Co2+ + 0.4119 L-Valine + 0.2465 L-Threonine + 0.000223 10-Formyltetrahydrofolate + 0.000223 Chorismate + 0.000223 Riboflavin + 0.02561 dGTP + 0.007519 Mg + 0.006744 Spermidine + 0.2823 L-Isoleucine + 0.000223 5-Methyltetrahydrofolate + 0.02561 dCTP + 0.02481 TTP + 0.000223 Siroheme + 5.5e-05 Bactoprenyl diphosphate + 0.006767 Fe2+ + 0.006767 fe3 + 0.001345 two linked disacharide tripeptide murein units (uncrosslinked, middle of chain) + 0.000605 two disacharide linked murein units, tripeptide crosslinked tetrapeptide (A2pm->D-ala) (middle of chain) + 0.005381 two linked disacharide tetrapeptide murein units (uncrosslinked, middle of chain) + 0.005448 two disacharide linked murein units, tetrapeptide corsslinked tetrapeptide (A2pm->D-ala) (middle of chain) + 0.000673 three disacharide linked murein units (tetrapeptide crosslinked tetrapeptide (A2pm->D-ala) & tetrapeptide corsslinked tetrapeptide (A2pm->D-ala)) (middle of chain) → 59.81 ADP + 58.8062 Phosphate + 0.7498 PPi + 59.81 H+ + Biomass | cytosol | - | - | -
Cystathionine L-homocysteine-lyase (deaminating) | H2O + Cystathionine ⇌ NH3 + Pyruvate + Homocysteine | cytosol | 4.4.1.8 | - | -
2-Acetolactate pyruvate-lyase (carboxylating) | TPP + ALCTT ⇌ Pyruvate + 2-Hydroxyethyl-ThPP | cytosol | 2.2.1.6 | - | -
rxn05938 | CoA + Pyruvate + Oxidizedferredoxin → CO2 + Acetyl-CoA + H+ + Reducedferredoxin | cytosol | 1.2.7.1 | - | -
Acetyl-CoA:maltose O-acetyltransferase | Acetyl-CoA + Maltose → CoA + Acetyl-maltose | cytosol | 2.3.1.79 | - | -
Acyl-CoA:beta-D-galactoside 6-acetyltransferase | Acetyl-CoA + beta-D-Galactoside → CoA + 6-Acetyl-beta-D-galactoside | cytosol | 2.3.1.18 | - | -
Acetyl-CoA:heparan-alpha-D-glucosaminide N-acetyltransferase | Acetyl-CoA + Heparan sulfate alpha-D-glucosaminide ⇌ CoA + Heparan sulfate N-acetyl-alpha-D-glucosaminide | cytosol | 2.3.1.78 | - | -
D-glucose O-acetyltransferase | Acetyl-CoA + D-Glucose → CoA + 6-Acetyl-D-glucose | cytosol | 2.3.1.79 | - | -
Spermidine acetyltransferase (N8) | Acetyl-CoA + Spermidine → CoA + H+ + N8-Acetylspermidine | cytosol | 2.3.1.57 | - | -
Spermidine acetyltransferase (spermine) | 2 Acetyl-CoA + Spermine → 2 CoA + 2 H+ + N1,N12-Diacetylspermine | cytosol | 2.3.1.57 | - | -
Ferredoxin:NADP+ oxidoreductase | NADP + H+ + Reducedferredoxin ⇌ NADPH + Oxidizedferredoxin | cytosol | 1.18.1.2 | - | -
2-oxoglutarate synthase (rev) | CO2 + H+ + Succinyl-CoA + Reducedferredoxin ⇌ CoA + 2-Oxoglutarate + Oxidizedferredoxin | cytosol | 1.2.7.3 | - | -
4-Hydroxy-L-glutamate:2-oxoglutarate aminotransferase | 2-Oxoglutarate + 4-Hydroxy-L-glutamate ⇌ L-Glutamate + 4-Hydroxy-2-oxoglutarate | cytosol | 2.6.1.23, 2.6.1.1 | - | -
10-Formyltetrahydrofolate:L-glutamate ligase (ADP-forming) | ATP + L-Glutamate + 10-Formyltetrahydrofolate → ADP + Phosphate + H+ + 10-Formyl-THF-L-glutamate | cytosol | 6.3.2.12, 6.3.2.17 | - | -
10-Formyltetrahydrofolyl L-glutamate:L-glutamate gamma-ligase | ATP + L-Glutamate + 10-Formyl-THF-L-glutamate → ADP + Phosphate + H+ + 10-Formyl-THF-polyglutamate | cytosol | 6.3.2.17 | - | -
rxn11732 | NADH + 2-Oxoglutarate + H+ → NAD + 2-Hydroxyglutarate | cytosol | 1.1.1.95 | - | -
2-oxobutanoate:ferredoxin 2-oxidoreductase (CoA-propionylating) | CoA + 2-Oxobutyrate + Oxidizedferredoxin ⇌ CO2 + H+ + Propionyl-CoA + Reducedferredoxin | cytosol | 1.2.7.1, 1.2.7.2 | - | -
Phosphoenolpyruvate:protein-L-histidine N-pros-phosphotransferase | Pyruvate + H+ + Protein N-pros-phosphohistidine → Phosphoenolpyruvate + Protein histidine | cytosol | 2.7.3.9 | - | -
UTP:pyruvate O2-phosphotransferase | UDP + Phosphoenolpyruvate → Pyruvate + UTP | cytosol | 2.7.1.40 | - | -
PDH2 | CoA + Pyruvate + FMN + H+ → CO2 + Acetyl-CoA + FMNH2 | cytosol | 1.2.7.1 | - | -
TMDSf | 5-10-Methylenetetrahydrofolate + dUMP + FMNH2 ⇌ FMN + Tetrahydrofolate + dTMP | cytosol | 2.1.1.45 | - | -
rxn90005 | Pyruvate + TTP ⇌ Phosphoenolpyruvate + dTDP | cytosol | 2.7.1.40 | - | -
UTP:Sedoheptulose 7-phosphate 1-phosphotransferase | UTP + Sedoheptulose7-phosphate → UDP + Sedoheptulose 1,7-bisphosphate | cytosol | 2.7.1.11 | - | -
UDP-N-acetylglucosamine diphosphorylase | UTP + N-Acetyl-D-glucosamine1-phosphate ⇌ PPi + UDP-N-acetyl-D-galactosamine | cytosol | 2.7.7.23 | - | -
(S)-2-Aceto-2-hydroxybutanoate pyruvate-lyase (carboxylating) | 2-Oxobutyrate + 2-Hydroxyethyl-ThPP → TPP + 2-Aceto-2-hydroxybutanoate | cytosol | 2.2.1.6 | - | -
D-xylulose-5-phosphate:thiamin diphosphate | TPP + D-Xylulose5-phosphate ⇌ Glyceraldehyde3-phosphate + 2-(1,2-Dihydroxyethyl)-TPP | cytosol | 2.2.1.1, 2.2.1.3 | - | -
D-Sedoheptulose-7-phosphate:thiamin diphosphate | TPP + Sedoheptulose7-phosphate ⇌ ribose-5-phosphate + 2-(1,2-Dihydroxyethyl)-TPP | cytosol | 2.2.1.1 | - | -
S-(5-deoxy-D-ribos-5-yl)-L-homocysteine homocysteine-lyase | H2O + S-Ribosylhomocysteine → D-Ribose + Homocysteine | cytosol | 4.4.1.21 | - | -
Lactose 6-phosphate galactohydrolase | H2O + Lactose-6-phosphate → Phosphate + H+ + LACT | cytosol | 3.2.1.23 | - | -
Lactose galactohydrolase | H2O + LACT → D-Glucose + Galactose | cytosol | 3.2.1.108, 3.2.1.23 | - | -
Amylomaltase (maltohexaose) | Maltose + Maltohexaose ⇌ D-Glucose + Maltoheptaose | cytosol | 2.4.1.25 | - | -
Glucokinase | ATP + D-Glucose → ADP + beta-D-Glucose 6-phosphate | cytosol | 2.7.1.2 | - | -
beta-glucosidase (methyl-alpha-D-glucoside) | H2O + alpha-Methyl-D-glucoside ⇌ D-Glucose + Methanol | cytosol | 3.2.1.21 | - | -
beta-glucosidase | H2O + beta-Methylglucoside ⇌ D-Glucose + Methanol | cytosol | 3.2.1.21 | - | -
Protein-L-glutamate-O4-methyl-ester acylhydrolase | H2O + Protein glutamate methyl ester ⇌ H+ + Methanol + Protein glutamate | cytosol | 3.1.1.61 | - | -
CTP:Sedoheptulose 7-phosphate 1-phosphotransferase | CTP + Sedoheptulose7-phosphate → CDP + Sedoheptulose 1,7-bisphosphate | cytosol | 2.7.1.11 | - | -
ITP:Sedoheptulose 7-phosphate 1-phosphotransferase | ITP + Sedoheptulose7-phosphate → IDP + Sedoheptulose 1,7-bisphosphate | cytosol | 2.7.1.11 | - | -
Pyrimidine-5'-nucleotide phosphoribo(deoxyribo)hydrolase | H2O + Pyrimidine 5'-nucleotide → 3 H+ + ribose-5-phosphate + Pyrimidine | cytosol | 3.2.2.10 | - | -
Purine nucleoside:orthophosphate ribosyltransferase | Phosphate + H+ + Nebularine ⇌ Purine + Ribose 1-phosphate | cytosol | 2.4.2.1 | - | -
Shikimate:NADP+ 5-oxidoreductase | NADPH + H+ + 5-Dehydroshikimate → NADP + Shikimate | cytosol | 1.1.1.25 | - | -
L-Arabinono-1,5-lactone lactonohydrolase | H2O + L-Arabinono-1,5-lactone → H+ + L-Arabinonate | cytosol | 3.1.1.17 | - | -
CTP:N-acylneuraminate cytidylyltransferase | CTP + N-Acylneuraminate → PPi + CMP-N-acylneuraminate | cytosol | 2.7.7.43 | - | -
D-O-Phosphoserine phosphohydrolase | H2O + D-O-Phosphoserine → Phosphate + H+ + D-Serine | cytosol | 3.1.3.3 | - | -
dTDPglucose 4-epimerase | dTDPglucose ⇌ dTDP-galactose | cytosol | 5.1.3.2 | - | -
2-Acetolactate methylmutase | 2-Oxo-3-hydroxyisovalerate → ALCTT | cytosol | 5.4.99.3, 1.1.1.86 | - | -
Galactosylglycerol galactohydrolase | H2O + Galactosylglycerol → Glycerol + Galactose | cytosol | 3.2.1.23 | - | -
S-Adenosyl-L-methionine:uroporphyrin-III C-methyltransferase | 2 S-Adenosyl-L-methionine + 2 H+ + Uroporphyrin III ⇌ 2 S-Adenosyl-homocysteine + Sirohydrochlorin | cytosol | 2.1.1.107 | - | -
uroporphyrinogen methyltransferase | 2 S-Adenosyl-L-methionine + UroporphyrinogenIII ⇌ 2 S-Adenosyl-homocysteine + 4 H+ + Sirohydrochlorin | cytosol | 2.1.1.107 | - | -
sirohydrochlorin ferrochelatase | Fe2+ + Sirohydrochlorin ⇌ 2 H+ + Siroheme | cytosol | - | - | -
Digalactosylceramide galactohydrolase | H2O + Digalactosylceramide → Galactose + Cerebroside | cytosol | 3.2.1.22 | - | -
N-Acetylmuramoyl-Ala amidohydrolase | H2O + N-Acetylmuramoyl-Ala ⇌ L-Alanine + N-Acetyl-D-muramoate | cytosol | 3.5.1.28 | - | -
N-Acetylmuramoyl-Ala amidohydrolase | H2O + N-Acetylmuramoyl-Ala ⇌ L-Alanine + N-Acetylmuramate | cytosol | 3.5.1.28 | - | -
O-Succinylbenzoyl-CoA 1,4-dihydroxy-2-naphthoate-lyase | Succinylbenzoyl-CoA → CoA + 1-4-Dihydroxy-2-naphthoate | cytosol | 4.1.3.36 | - | -
Trihexosylceramide N-acetylhexosaminohydrolase | H2O + Globoside → N-Acetyl-D-chondrosamine + Trihexosylceramide | cytosol | 3.2.1.52 | - | -
Glycodeoxycholate amidohydrolase | H2O + Glycodeoxycholate ⇌ Glycine + Deoxycholate | cytosol | 3.5.1.24 | - | -
thiazole phosphate synthesis (xylulose 5-phosphate), yeast-specific | Glycine + H+ + L-Cysteine + D-Xylulose5-phosphate + O-Acetyl-L-homoserine → 3 H2O + CO2 + NH3 + Pyruvate + Acetate + GABA + 4-Methyl-5--2-phosphoethyl-thiazole | cytosol | - | - | -
Taurodeoxycholate amidohydrolase | H2O + Taurodeoxycholate ⇌ Taurine + Deoxycholate | cytosol | 3.5.1.24 | - | -
rxn03129 | FADH2 + 3alpha,7alpha-Dihydroxy-5beta-cholest-24-enoyl-CoA → FAD + 3alpha,7alpha-Dihydroxy-5beta-cholestanoyl-CoA | cytosol | 1.3.99.- | - | -
rxn03148 | FADH2 + 3alpha,7alpha,12alpha-Trihydroxy-5beta-cholest-24-enoyl-CoA → FAD + 3alpha,7alpha,12alpha-Trihydroxy-5beta-cholestanoyl-CoA | cytosol | 1.3.99.- | - | -
ATP:L-methione S-adenosyltransferase | H2O + ATP + Selenomethionine ⇌ Phosphate + PPi + Se-Adenosylselenomethionine | cytosol | 2.5.1.6 | - | -
rxn03282 | NAD + 5beta-Cholestane-3alpha,7alpha,26-triol ⇌ NADH + H+ + 3alpha,7alpha-Dihydroxy-5beta-cholestan-26-al | cytosol | 1.1.1.1 | - | -
Undecaprenyl-diphospho-N-acetylmuramoyl-(N-acetylglucosamine)- | ATP + NH3 + Undecaprenyl-diphospho-N-acetylmuramoyl--N-acetylglucosamine-L-ala-D-glu-meso-2-6-diaminopimeloyl-D-ala-D-ala → ADP + Phosphate + H+ + Undecaprenyl-diphospho-N-acetylmuramoyl-(N-acetylglucosamine)-L-alanyl-D-glutaminyl-meso-2,6-diaminopimeloyl-D-alanyl-D-alanine | cytosol | 6.3.1.2 | - | -
Gal-beta1->3GalNAc-beta1->4Gal-beta1->4Glc-beta1->1'Cer | H2O + GA1 → Galactose + GA2 | cytosol | 3.2.1.23 | - | -
beta-D-Galactosyl-1,4-beta-D-glucosylceramide | H2O + GA2 → N-Acetyl-D-chondrosamine + LacCer | cytosol | 3.2.1.52 | - | -
Acylneuraminyl hydrolase | H2O + GQ1 → Neu5Ac + GT1b | cytosol | 3.2.1.18 | - | -
rxn03467 | H2O + GT1b → Neu5Ac + GD1b | cytosol | 3.2.1.18 | - | -
rxn03548 | trans-3-Chloro-2-propene-1-ol → 2 H+ + 3-Chloroallyl aldehyde | cytosol | 1.1.1.1 | - | -
rxn03549 | cis-3-Chloro-2-propene-1-ol → 2 H+ + 3-Chloroallyl aldehyde | cytosol | 1.1.1.1 | - | -
UDPMurAc(oyl-L-Ala-D-gamma-Glu-L-Lys-D-Ala-D-Ala):undecaprenyl- | Undecaprenylphosphate + UDP-N-acetylmuramoyl-L-alanyl-D-glutamyl-L-lysyl-D-alanyl-D-alanine ⇌ UMP + N-acetylmuramoyl-L-alanyl-D-glutamyl-L-lysyl-D-alanyl-D-alanine-diphosphoundecaprenol | cytosol | 2.7.8.13 | - | -
UDP-N-acetylglucosamine-N-acetylmuramyl-(pentapeptide)pyrophosphoryl-undecaprenol N-acetylglucosamine transferase | UDP-N-acetylglucosamine + N-acetylmuramoyl-L-alanyl-D-glutamyl-L-lysyl-D-alanyl-D-alanine-diphosphoundecaprenol ⇌ UDP + Undecaprenyl-diphospho-N-acetylmuramoyl-(N-acetylglucosamine)-L-alanyl-D-glutamyl-L-lysyl-D-alanyl-D-alanine | cytosol | 2.4.1.227 | - | -
Undecaprenyl-diphospho-N-acetylmuramoyl-(N-acetylglucosamine)- | ATP + NH3 + Undecaprenyl-diphospho-N-acetylmuramoyl-(N-acetylglucosamine)-L-alanyl-D-glutamyl-L-lysyl-D-alanyl-D-alanine → ADP + Phosphate + H+ + Undecaprenyl-diphospho-N-acetylmuramoyl-(N-acetylglucosamine)-L-alanyl-D-glutaminyl-L-lysyl-D-alanyl-D-alanine | cytosol | 6.3.1.2 | - | -
rxn04286 | dTDP-4-oxo-6-deoxy-D-glucose ⇌ dTDP-3-oxo-6-deoxy-D-glucose | cytosol | - | - | -
rxn04866 | NADPH + H+ + GDP-4-keto-6-L-deoxygalactose → NADP + GDP-L-fucose | cytosol | 1.1.1.271 | - | -
CoA:NADP+ oxidoreductase | NADPH + H+ + CoA-disulfide → NADP + 2 CoA | cytosol | 1.8.1.14 | - | -
di-trans,poly-cis-decaprenyl-diphosphate:isopentenyl-diphosphate | Isopentenyldiphosphate + all trans Decaprenyl diphosphate → PPi + Bactoprenyl diphosphate | cytosol | 2.5.1.31 | - | -
murein polymerizing transglycosylase 2 (three linked units) | Undecaprenyl-diphospho-N-acetylmuramoyl--N-acetylglucosamine-L-ala-D-glu-meso-2-6-diaminopimeloyl-D-ala-D-ala + two linked disacharide pentapeptide murein units (uncrosslinked, middle of chain) ⇌ Bactoprenyl diphosphate + three linked disacharide pentapeptide murein units (uncrosslinked, middle of chain) | cytosol | - | - | -
murein crosslinking transpeptidase 1A:(A2pm->D-ala) (periplasm) | three linked disacharide pentapeptide murein units (uncrosslinked, middle of chain) ⇌ 2 D-Alanine + three disacharide linked murein units (pentapeptide crosslinked tetrapeptide (A2pm->D-ala) tetrapeptide corsslinked tetrapeptide (A2pm->D-ala)) (middle of chain) | cytosol | - | - | -
murein D,D-carboxypeptidase (murein5px4p) (periplasm) | H2O + two disacharide linked murein units, pentapeptide crosslinked tetrapeptide (A2pm->D-ala) (middle of chain) ⇌ D-Alanine + two disacharide linked murein units, tetrapeptide corsslinked tetrapeptide (A2pm->D-ala) (middle of chain) | cytosol | 3.4.16.4 | - | -
murein D,D-carboxypeptidase (murein5px4px4p) (periplasm) | H2O + three disacharide linked murein units (pentapeptide crosslinked tetrapeptide (A2pm->D-ala) tetrapeptide corsslinked tetrapeptide (A2pm->D-ala)) (middle of chain) ⇌ D-Alanine + three disacharide linked murein units (tetrapeptide crosslinked tetrapeptide (A2pm->D-ala) & tetrapeptide corsslinked tetrapeptide (A2pm->D-ala)) (middle of chain) | cytosol | 3.4.16.4 | - | -
murein D,D-carboxypeptidase (murein5p5p) (periplasm) | H2O + two linked disacharide pentapeptide murein units (uncrosslinked, middle of chain) ⇌ D-Alanine + two linked disacharide pentapeptide and tetrapeptide murein units (uncrosslinked, middle of chain) | cytosol | 3.4.16.4 | - | -
murein D,D-carboxypeptidase (murein5p4p) (periplasm) | H2O + two linked disacharide pentapeptide and tetrapeptide murein units (uncrosslinked, middle of chain) ⇌ D-Alanine + two linked disacharide tetrapeptide murein units (uncrosslinked, middle of chain) | cytosol | 3.4.16.4 | - | -
murein D,D-carboxypeptidase (murein5p3p) (periplasm) | H2O + two linked disacharide pentapeptide and tripeptide murein units (uncrosslinked, middle of chain) ⇌ D-Alanine + two linked disacharide tetrapeptide and tripeptide murein units (uncrosslinked, middle of chain) | cytosol | 3.4.16.4 | - | -
murein L,D-carboxypeptidase (murein4p4p) (periplasm) | H2O + two linked disacharide tetrapeptide murein units (uncrosslinked, middle of chain) ⇌ D-Alanine + two linked disacharide tetrapeptide and tripeptide murein units (uncrosslinked, middle of chain) | cytosol | 3.4.17.13 | - | -
murein L,D-carboxypeptidase (murein4p3p) (periplasm) | H2O + two linked disacharide tetrapeptide and tripeptide murein units (uncrosslinked, middle of chain) ⇌ D-Alanine + two linked disacharide tripeptide murein units (uncrosslinked, middle of chain) | cytosol | 3.4.17.13 | - | -
murein D,D-endopeptidase (murein5px4p) (periplasm) | H2O + two disacharide linked murein units, pentapeptide crosslinked tetrapeptide (A2pm->D-ala) (middle of chain) ⇌ two linked disacharide pentapeptide and tetrapeptide murein units (uncrosslinked, middle of chain) | cytosol | - | - | -
5'-ribonucleotide phosphohydrolase | H2O + 5'-Ribonucleotide → Phosphate + H+ + Ribonucleoside | cytosol | 3.1.3.5 | - | -
FACOAL140(ISO) | ATP + CoA + H+ + fa1 → PPi + AMP + fa1coa | cytosol | 6.2.1.3 | - | -
isotetradecanoyl-1-acylglycerol-3-phosphate O-acyltransferase | fa1coa + 1-isotetradecanoyl-sn-glycerol 3-phosphate → CoA + 1,2-diisotetradecanoyl-sn-glycerol 3-phosphate | cytosol | 2.3.1.51 | - | -
isotetradecanoyl-phosphatidate cytidylyltransferase | CTP + 1,2-diisotetradecanoyl-sn-glycerol 3-phosphate ⇌ PPi + CDP-1,2-diisotetradecanoylglycerol | cytosol | 2.7.7.41 | - | -
isotetradecanoyl-CDPdiacylglycerol-serine O-phosphatidyltransferase | L-Serine + CDP-1,2-diisotetradecanoylglycerol → CMP + H+ + Diisotetradecanoylphosphatidylserine | cytosol | 2.7.8.8 | - | -
FACOAL150(anteiso) | ATP + CoA + H+ + fa4 → PPi + AMP + fa4coa | cytosol | 6.2.1.3 | - | -
anteisopentadecanoyl-1-acylglycerol-3-phosphate O-acyltransferase | fa4coa + 1-anteisopentadecanoyl-sn-glycerol 3-phosphate → CoA + 1,2-dianteisopentadecanoyl-sn-glycerol 3-phosphate | cytosol | 2.3.1.51 | - | -
anteisopentadecanoyl-phosphatidate cytidylyltransferase | CTP + 1,2-dianteisopentadecanoyl-sn-glycerol 3-phosphate ⇌ PPi + CDP-1,2-dianteisopentadecanoylglycerol | cytosol | 2.7.7.41 | - | -
anteisopentadecanoyl-CDPdiacylglycerol-serine O-phosphatidyltransferase | L-Serine + CDP-1,2-dianteisopentadecanoylglycerol → CMP + H+ + Dianteisopentadecanoylphosphatidylserine | cytosol | 2.7.8.8 | - | -
FACOAL150(ISO) | ATP + CoA + H+ + fa3 → PPi + AMP + fa3coa | cytosol | 6.2.1.3 | - | -
isopentadecanoyl-1-acylglycerol-3-phosphate O-acyltransferase | fa3coa + 1-isopentadecanoyl-sn-glycerol 3-phosphate → CoA + 1,2-diisopentadecanoyl-sn-glycerol 3-phosphate | cytosol | 2.3.1.51 | - | -
isopentadecanoyl-phosphatidate cytidylyltransferase | CTP + 1,2-diisopentadecanoyl-sn-glycerol 3-phosphate ⇌ PPi + CDP-1,2-diisopentadecanoylglycerol | cytosol | 2.7.7.41 | - | -
isopentadecanoyl-CDPdiacylglycerol-serine O-phosphatidyltransferase | L-Serine + CDP-1,2-diisopentadecanoylglycerol → CMP + H+ + Diisopentadecanoylphosphatidylserine | cytosol | 2.7.8.8 | - | -
FACOAL160(ISO) | ATP + CoA + H+ + fa6 → PPi + AMP + fa6coa | cytosol | 6.2.1.3 | - | -
isohexadecanoyl-1-acylglycerol-3-phosphate O-acyltransferase | fa6coa + 1-isohexadecanoyl-sn-glycerol 3-phosphate → CoA + 1,2-diisohexadecanoyl-sn-glycerol 3-phosphate | cytosol | 2.3.1.51 | - | -
isohexadecanoyl-phosphatidate cytidylyltransferase | CTP + 1,2-diisohexadecanoyl-sn-glycerol 3-phosphate ⇌ PPi + CDP-1,2-diisohexadecanoylglycerol | cytosol | 2.7.7.41 | - | -
isohexadecanoyl-CDPdiacylglycerol-serine O-phosphatidyltransferase | L-Serine + CDP-1,2-diisohexadecanoylglycerol → CMP + H+ + Diisohexadecanoylphosphatidylserine | cytosol | 2.7.8.8 | - | -
FACOAL170(anteiso) | ATP + CoA + H+ + fa12 → PPi + AMP + fa12coa | cytosol | 6.2.1.3 | - | -
anteisoheptadecanoyl-1-acylglycerol-3-phosphate O-acyltransferase | fa12coa + 1-anteisoheptadecanoyl-sn-glycerol 3-phosphate → CoA + 1,2-dianteisoheptadecanoyl-sn-glycerol 3-phosphate | cytosol | 2.3.1.51 | - | -
anteisoheptadecanoyl-phosphatidate cytidylyltransferase | CTP + 1,2-dianteisoheptadecanoyl-sn-glycerol 3-phosphate ⇌ PPi + CDP-1,2-dianteisoheptadecanoylglycerol | cytosol | 2.7.7.41 | - | -
anteisoheptadecanoyl-CDPdiacylglycerol-serine O-phosphatidyltransferase | L-Serine + CDP-1,2-dianteisoheptadecanoylglycerol → CMP + H+ + Dianteisoheptadecanoylphosphatidylserine | cytosol | 2.7.8.8 | - | -
FACOAL170(ISO) | ATP + CoA + H+ + fa11 → PPi + AMP + fa11coa | cytosol | 6.2.1.3 | - | -
isoheptadecanoyl-1-acylglycerol-3-phosphate O-acyltransferase | fa11coa + 1-isoheptadecanoyl-sn-glycerol 3-phosphate → CoA + 1,2-diisoheptadecanoyl-sn-glycerol 3-phosphate | cytosol | 2.3.1.51 | - | -
isoheptadecanoyl-phosphatidate cytidylyltransferase | CTP + 1,2-diisoheptadecanoyl-sn-glycerol 3-phosphate ⇌ PPi + CDP-1,2-diisoheptadecanoylglycerol | cytosol | 2.7.7.41 | - | -
isoheptadecanoyl-CDPdiacylglycerol-serine O-phosphatidyltransferase | L-Serine + CDP-1,2-diisoheptadecanoylglycerol → CMP + H+ + Diisoheptadecanoylphosphatidylserine | cytosol | 2.7.8.8 | - | -
cysteine synthase (Thiosulfate) | H2S2O3 + O-Acetyl-L-serine + trdrd → Acetate + Sulfite + L-Cysteine + trdox | cytosol | 4.2.99.8, 2.5.1.47, 2.5.1.49 | - | -
phosphopantothenate-cysteine ligase | CTP + L-Cysteine + 4-phosphopantothenate → Phosphate + H+ + CDP + (R)-4'-Phosphopantothenoyl-L-cysteine | cytosol | 6.3.2.5 | - | -
rxn05778 | NADH + NH3 + 2-Oxo acid → H2O + NAD + alpha-Amino acid | cytosol | 1.4.1.1, 1.4.1.2, 1.4.1.3, 1.4.1.4, 1.4.1.5, 1.4.1.7, 1.4.1.8, 1.4.1.9, 1.4.1.10, 1.4.1.12, 1.4.1.15, 1.4.1.19, 1.4.1.20 | - | -
rxn05779 | NADPH + NH3 + 2-Oxo acid → H2O + NADP + alpha-Amino acid | cytosol | 1.4.1.1, 1.4.1.2, 1.4.1.3, 1.4.1.4, 1.4.1.5, 1.4.1.7, 1.4.1.8, 1.4.1.9, 1.4.1.10, 1.4.1.12, 1.4.1.15, 1.4.1.19, 1.4.1.20 | - | -
Acyl-CoA hydrolase | H2O + Acyl-CoA → CoA + Carboxylic acid + H+ | cytosol | 3.1.2.18, 3.1.2.19, 3.1.2.20 | - | -
3-Acylpyruvate acylhydrolase | H2O + 3-Acylpyruvate → Pyruvate + Carboxylic acid + H+ | cytosol | 3.7.1.5 | - | -
Secondary_alcohol:NAD+ oxidoreductase | NADH + H+ + Ketone → NAD + Secondary alcohol | cytosol | 1.1.1.1 | - | -
Orthophosphoric-monoester phosphohydrolase (alkaline optimum) | H2O + Phosphate monoester → Phosphate + Alcohol + H+ | cytosol | 3.1.3.1, 3.1.3.2 | - | -
Dethiobiotin:sulfur sulfurtransferase | 2 S-Adenosyl-L-methionine + S + Dethiobiotin → 2 L-Methionine + BIOT + 2 5'-Deoxyadenosine | cytosol | 2.8.1.6 | - | -
Formate acetyltransferase-glycine | S-Adenosyl-L-methionine + Dihydroflavodoxin + [Formate C-acetyltransferase]-glycine ⇌ L-Methionine + 5'-Deoxyadenosine + Flavodoxin semiquinone + [Formate C-acetyltransferase]-glycin-2-yl radical | cytosol | 1.97.1.4 | - | -
Phosphatidylcholine 2-acylhydrolase | H2O + Lecithin → Carboxylic acid + H+ + 2-Lysolecithin | cytosol | 3.1.1.4 | - | -
Phosphatidylcholine 1-acylhydrolase | H2O + Lecithin → Carboxylic acid + H+ + 3-Lysolecithin | cytosol | 3.1.1.32 | - | -
NADH:ubiquinone oxidoreductase | NADH + H+ + Q → NAD + QH2 | cytosol | 1.6.5.3 | - | -
Protein-tyrosine-phosphate phosphohydrolase | H2O + Protein tyrosine phosphate → Phosphate + H+ + Protein tyrosine | cytosol | 3.1.3.48 | - | -
Protein glutamine amidohydrolase | H2O + Protein glutamine → NH3 + Protein glutamate | cytosol | 3.5.1.44 | - | -
UDP-N-acetyl-D-glucosamine:phosphatidylinositol | UDP-N-acetylglucosamine + 1-Phosphatidyl-myo-inositol ⇌ UDP + N-Acetyl-D-glucosaminylphosphatidylinositol | cytosol | 2.4.1.198 | - | -
rxn06285 | S-Adenosyl-L-methionine + DNA adenine → S-Adenosyl-homocysteine + H+ + DNA 6-methylaminopurine | cytosol | 2.1.1.72 | - | -
Plasmenylcholine 2-acylhydrolase | H2O + Plasmenylcholine → H+ + 1-Alkenylglycerophosphocholine + Alkanate | cytosol | 3.1.1.4 | - | -
alpha-L-fucoside fucohydrolase | H2O + alpha-L-Fucoside → Alcohol + L-Fucose | cytosol | 3.2.1.51 | - | -
rxn06394 | H2O + GM3 → Neu5Ac + LacCer | cytosol | 3.2.1.18 | - | -
tRNA-guanine:queuine tRNA-ribosyltransferase | Base Q + tRNA guanine → H+ + Guanine + tRNA queuine | cytosol | 2.4.2.29 | - | -
S-(2-Hydroxyacyl)glutathione hydrolase | H2O + S-(2-Hydroxyacyl)glutathione → GSH + 2-Hydroxy carboxylate | cytosol | 3.1.2.6 | - | -
2'-Deoxyribonucleoside diphosphate:oxidized-thioredoxin | trdrd + Ribonucleoside diphosphate → H2O + 2'-Deoxyribonucleoside diphosphate + trdox | cytosol | 1.17.4.1 | - | -
2'-Deoxyribonucleoside triphosphate:oxydized-thioredoxin | Ribonucleoside triphosphate + trdrd → H2O + 2'-Deoxyribonucleoside triphosphate + trdox | cytosol | 1.17.4.2 | - | -
Digalactosyl-diacylglycerol galactohydrolase | H2O + DGDG → Galactose + MGDG | cytosol | 3.2.1.22 | - | -
rxn06760 | H2O + GD1a → Neu5Ac + GM1 | cytosol | 3.2.1.18 | - | -
D-Galactosyl-N-acetyl-D-galactosaminyl-(N-acetylneuraminyl)-D- | H2O + GM1 → Galactose + GM2 | cytosol | 3.2.1.23 | - | -
rxn06752 | H2O + GM2 → Neu5Ac + GA2 | cytosol | 3.2.1.18 | - | -
Cyanoglycoside glucohydrolase | H2O + Cyanoglycoside → D-Glucose + Cyanohydrin | cytosol | 3.2.1.21 | - | -
rxn06889 | cis-3-Chloro-2-propene-1-ol → 2 H+ + cis-3-Chloroallyl aldehyde | cytosol | 1.1.1.1 | - | -
Formyl-L-methionyl peptide amidohydrolase | H2O + Formyl-L-methionyl peptide ⇌ Formate + H+ + Methionyl peptide | cytosol | 3.5.1.88 | - | -
rubredoxin:superoxide oxidoreductase | 2 H+ + O2- + Reduced rubredoxin ⇌ H2O2 + Oxidized rubredoxin | cytosol | 1.15.1.2 | - | -
rxn07056 | H2O + Amide → NH3 + Carboxylic acid | cytosol | 3.5.1.1, 3.5.1.2, 3.5.1.3, 3.5.1.4, 3.5.1.5, 3.5.1.6, 3.5.1.12, 3.5.1.19, 3.5.1.20, 3.5.1.29, 3.5.1.30, 3.5.1.35, 3.5.1.38, 3.5.1.42, 3.5.1.43, 3.5.1.44 | - | -
rxn07059 | NH3 + Amide → H2O + H+ + Amidines | cytosol | 3.5.3.5, 3.5.3.6, 3.5.3.9, 3.5.3.12, 3.5.3.13 | - | -
myo-inositol-hexakisphosphate 5-phosphohydrolase | H2O + Phytate → Phosphate + H+ + myo-Inositol 1,2,3,4,6-pentakisphosphate | cytosol | 3.1.3.62, 3.1.3.72 | - | -
myo-inositol-hexakisphosphate 5-phosphohydrolase | H2O + Phytate → Phosphate + H+ + myo-Inositol pentakisphosphate | cytosol | 3.1.3.62 | - | -
3-oxoacyl-[acyl-carrier-protein] reductase (n-C12:1) | NADPH + H+ + 3-oxo-cis-dodec-5-enoyl-[acyl-carrier protein] → NADP + (R)-3-hydroxy-cis-dodec-5-enoyl-[acyl-carrier protein] | cytosol | 1.1.1.100 | - | -
3-oxoacyl-[acyl-carrier-protein] reductase (n-C14:1) | NADPH + H+ + 3-oxo-cis-myristol-7-eoyl-[acyl-carrier protein] → NADP + (R)-3-hydroxy-cis-myristol-7-eoyl-[acyl-carrier protein] | cytosol | 1.1.1.100 | - | -
3-oxoacyl-[acyl-carrier-protein] reductase (n-C16:1) | NADPH + H+ + 3-oxo-cis-palm-9-eoyl-[acyl-carrier protein] → NADP + (R)-3-hydroxy-cis-palm-9-eoyl-[acyl-carrier protein] | cytosol | 1.1.1.100 | - | -
3-oxoacyl-[acyl-carrier-protein] reductase (n-C18:0) | NADPH + H+ + 3-Oxooctadecanoyl-[acyl-carrier protein] → NADP + R-3-Hydroxyoctadecanoyl-acyl-carrierprotein- | cytosol | 1.1.1.100 | - | -
3-oxoacyl-[acyl-carrier-protein] reductase (n-C18:1) | NADPH + H+ + 3-oxo-cis-vacc-11-enoyl-[acyl-carrier protein] → NADP + (R)-3-hydroxy-cis-vacc-11-enoyl-[acyl-carrier protein] | cytosol | 1.1.1.100 | - | -